Elf3
Organism: Rattus norvegicus (translated from human by orthology)
Identifier: Q4V7E1
Protein name: ETS-related transcription factor Elf-3

Regulation collected from pathway and interaction resources:
1. A0A8I6A2T9 activates Elf3 [InnateDB, PhosphoSite, REACH, RLIMS-P, SIGNOR, Sparser, Wang, iPTMnet; PMID 17491012, 24066765]
2. Egfr acts on Elf3 [CancerCellMap, HPRD, PhosphoPoint; PMID 1651322]
3. Prkci (Protein kinase C iota type) acts on Elf3 [PhosphoSite; PMID 26977885]
4. A0A0G2JSI8 regulates transcription of Elf3 [DoRothEA-reviews, DoRothEA confidence A; PMID 17721441]
5. Foxa1 represses transcription of Elf3 [ARACNe-GTEx, ENCODE-proximal, NTNU.Curated, PAZAR, DoRothEA confidence D; PMID 23266329]
6. Nfkb1 induces transcription of Elf3 [ExTRI, RegNetwork, TFactS, TRED, TRRUST, DoRothEA confidence A; PMID 12746898]
7. Rela induces transcription of Elf3 [ExTRI, HOCOMOCO, JASPAR, RegNetwork, TFactS, TRED, TRRUST, DoRothEA confidence A; PMID 12746898]
8. Phosphorylation at Ser207 by A0A8I6A2T9 [PhosphoSite, REACH, RLIMS-P, SIGNOR, Sparser; PMID 17491012, 24066765]
9. Phosphorylation at Ser231 by Pak1 [SIGNOR; PMID 17491012]
10. Binding partners, no direction known: Med23 [BioGRID, HINT, HPRD; PMID 12708845, 15025473, 23464919, 12242338]; Myc [CancerCellMap, HPRD; PMID 1651323]; Nfkb1 [BioGRID, HPRD; PMID 11036073]